A KEGG organism pathway
Organism: Plantibacter flavus (Prokaryotes > Bacteria > Actinomycetota > Plantibacter)
Derived from the reference map by orthology, which does not show that the pathway is active here.
Only part of this genome's gene assignments is listed here.

[Reactions]
* di-trans,poly-cis-Undecaprenyl diphosphate => di-trans,poly-cis-Undecaprenyl phosphate. di-trans,poly-cis-Undecaprenyl diphosphate + H2O <=> di-trans,poly-cis-Undecaprenyl phosphate + Orthophosphate (R05627, EC 3.6.1.27). Catalysed by undecaprenyl-diphosphatase: BWO91_10665.

The pathway described above: Teichoic acid biosynthesis - Plantibacter flavus
KEGG pathway pflu00552
Class: Metabolism > Glycan biosynthesis and metabolism
